Protein lipoylation via endogenous pathway in Tsukamurella sputi

Class: Protein modification. Proteins placed by automatic annotation (unreviewed entries).

Sub-pathway: protein N(6)-(lipoyl)lysine from octanoyl-[acyl-carrier-protein]
Step 1 of 2: lipoyl(octanoyl) transferase (EC 2.3.1.181). Genes: lipB (FK268_01210, A0A5C5RSB6)
  octanoyl-[ACP] + L-lysyl-[protein] = N(6)-octanoyl-L-lysyl-[protein] + holo-[ACP] + H(+) [RHEA:17665]
Step 2 of 2: lipoyl synthase (EC 2.8.1.8). Genes: lipA (FK268_01230, A0A5C5RTI5)
  [[Fe-S] cluster scaffold protein carrying a second [4Fe-4S](2+) cluster] + N(6)-octanoyl-L-lysyl-[protein] + 2 oxidized [2Fe-2S]-[ferredoxin] + 2 S-adenosyl-L-methionine + 4 H(+) = [[Fe-S] cluster scaffold protein] + N(6)-[(R)-dihydrolipoyl]-L-lysyl-[protein] + 4 Fe(3+) + 2 hydrogen sulfide + 2 5'-deoxyadenosine + 2 L-methionine + 2 reduced [2Fe-2S]-[ferredoxin] [RHEA:16585]
